Organism: Kribbella pratensis. Proteins placed by automatic annotation (unreviewed entries).

Sub-pathway: 2-hydroxy-3-oxobutyl phosphate from D-ribulose 5-phosphate
Step 1 of 1: 3,4-dihydroxy-2-butanone-4-phosphate synthase (EC 4.1.99.12). Genes: EV653_5083 (A0A4R8CBQ5)
  D-ribulose 5-phosphate = (2S)-2-hydroxy-3-oxobutyl phosphate + formate + H(+) [RHEA:18457]
Step 1 of 1: 3,4-dihydroxy-2-butanone-4-phosphate synthase (EC 4.1.99.12); GTP cyclohydrolase II (EC 3.5.4.25). Genes: ribBA (EV653_6892, A0A4R8BY97)
  D-ribulose 5-phosphate = (2S)-2-hydroxy-3-oxobutyl phosphate + formate + H(+) [RHEA:18457]
  GTP + 4 H2O = 2,5-diamino-6-hydroxy-4-(5-phosphoribosylamino)-pyrimidine + formate + 2 phosphate + 3 H(+) [RHEA:23704]

Sub-pathway: 5-amino-6-(D-ribitylamino)uracil from GTP
Step 2 of 4: diaminohydroxyphosphoribosylaminopyrimidine deaminase (EC 3.5.4.26); 5-amino-6-(5-phosphoribosylamino)uracil reductase (EC 1.1.1.193). Genes: EV653_6889 (A0A4R8C017)
  2,5-diamino-6-hydroxy-4-(5-phosphoribosylamino)-pyrimidine + H2O + H(+) = 5-amino-6-(5-phospho-D-ribosylamino)uracil + NH4(+) [RHEA:21868]
  5-amino-6-(5-phospho-D-ribitylamino)uracil + NADP(+) = 5-amino-6-(5-phospho-D-ribosylamino)uracil + NADPH + H(+) [RHEA:17845]

Sub-pathway: riboflavin from 2-hydroxy-3-oxobutyl phosphate and 5-amino-6-(D-ribitylamino)uracil
Step 1 of 2: 6,7-dimethyl-8-ribityllumazine synthase (EC 2.5.1.78). Genes: ribH (EV653_6893, A0A4R8BY84)
  (2S)-2-hydroxy-3-oxobutyl phosphate + 5-amino-6-(D-ribitylamino)uracil = 6,7-dimethyl-8-(1-D-ribityl)lumazine + phosphate + 2 H2O + H(+) [RHEA:26152]

Pathway: riboflavin biosynthesis (cofactor biosynthesis) in Kribbella pratensis.
